Organism: Nocardioides silvaticus. Proteins placed by automatic annotation (unreviewed entries).

Member: UDP-glucose 4-epimerase (EC 5.1.3.2). Genes: galE (DJ010_04585, A0A316TRM3)
  UDP-alpha-D-glucose = UDP-alpha-D-galactose [RHEA:22168]

Pathway: galactose metabolism (carbohydrate metabolism) in Nocardioides silvaticus.
